# Carbapenem biosynthesis - Candidatus Pelagibacter sp. IMCC9063
KEGG pathway pel00332
Organism: Candidatus Pelagibacter sp. IMCC9063 (Prokaryotes > Bacteria > Alphaproteobacteria > Pelagibacter)
The steps and any description are KEGG's general ones. This genome's genes are matched to them by orthology.
Class: Metabolism > Biosynthesis of other secondary metabolites

Reactions
  L-Glutamate => L-Glutamyl 5-phosphate. ATP + L-Glutamate <=> ADP + L-Glutamyl 5-phosphate (R00239, EC 2.7.2.11). Catalysed by glutamate 5-kinase: SAR11G3_00497.
  L-Glutamyl 5-phosphate => L-Glutamate 5-semialdehyde. L-Glutamate 5-semialdehyde + Orthophosphate + NADP+ <=> L-Glutamyl 5-phosphate + NADPH + H+ (R03313, EC 1.2.1.41). Catalysed by glutamate-5-semialdehyde dehydrogenase: SAR11G3_00496.
